A KEGG organism pathway
Organism: Clavibacter phaseoli (Prokaryotes > Bacteria > Actinomycetota > Clavibacter)
The steps and any description are KEGG's general ones. This genome's genes are matched to them by orthology.

## Reaction sequence 1
1. L-Aspartate => 4-Phospho-L-aspartate. ATP + L-Aspartate <=> ADP + 4-Phospho-L-aspartate (R00480, EC 2.7.2.4). Catalysed by aspartate kinase: FGI33_08815.
2. 4-Phospho-L-aspartate => L-Aspartate 4-semialdehyde. L-Aspartate 4-semialdehyde + Orthophosphate + NADP+ <=> 4-Phospho-L-aspartate + NADPH + H+ (R02291, EC 1.2.1.11). Catalysed by aspartate-semialdehyde dehydrogenase: FGI33_08810.
3. L-Aspartate 4-semialdehyde => (2S,4S)-4-Hydroxy-2,3,4,5-tetrahydrodipicolinate. L-Aspartate 4-semialdehyde + Pyruvate <=> (2S,4S)-4-Hydroxy-2,3,4,5-tetrahydrodipicolinate + H2O (R10147, EC 4.3.3.7). Catalysed by 4-hydroxy-tetrahydrodipicolinate synthase: dapA (FGI33_02965).
4. (2S,4S)-4-Hydroxy-2,3,4,5-tetrahydrodipicolinate => 2,3,4,5-Tetrahydrodipicolinate. 2,3,4,5-Tetrahydrodipicolinate + NAD+ + H2O <=> (2S,4S)-4-Hydroxy-2,3,4,5-tetrahydrodipicolinate + NADH + H+ (R04198, EC 1.17.1.8). Catalysed by 4-hydroxy-tetrahydrodipicolinate reductase: FGI33_02940. Alternatively: 2,3,4,5-Tetrahydrodipicolinate + NADP+ + H2O <=> (2S,4S)-4-Hydroxy-2,3,4,5-tetrahydrodipicolinate + NADPH + H+ (R04199, EC 1.17.1.8). Catalysed by 4-hydroxy-tetrahydrodipicolinate reductase: FGI33_02940.
5. 2,3,4,5-Tetrahydrodipicolinate => N-Succinyl-2-L-amino-6-oxoheptanedioate. Succinyl-CoA + 2,3,4,5-Tetrahydrodipicolinate + H2O <=> CoA + N-Succinyl-2-L-amino-6-oxoheptanedioate (R04365, EC 2.3.1.117). Catalysed by 2,3,4,5-tetrahydropyridine-2,6-dicarboxylate N-succinyltransferase: dapD (FGI33_07410).
6. N-Succinyl-2-L-amino-6-oxoheptanedioate <=> N-Succinyl-LL-2,6-diaminoheptanedioate. N-Succinyl-LL-2,6-diaminoheptanedioate + 2-Oxoglutarate <=> N-Succinyl-2-L-amino-6-oxoheptanedioate + L-Glutamate (R04475, EC 2.6.1.17). Catalysed by acetylornithine/N-succinyldiaminopimelate aminotransferase: FGI33_03150; N-succinyldiaminopimelate aminotransferase: FGI33_06890.
7. N-Succinyl-LL-2,6-diaminoheptanedioate => LL-2,6-Diaminoheptanedioate. N-Succinyl-LL-2,6-diaminoheptanedioate + H2O <=> Succinate + LL-2,6-Diaminoheptanedioate (R02734, EC 3.5.1.18). Catalysed by succinyl-diaminopimelate desuccinylase: FGI33_07405, FGI33_06145.
8. LL-2,6-Diaminoheptanedioate <=> meso-2,6-Diaminoheptanedioate (R02735, EC 5.1.1.7). Catalysed by diaminopimelate epimerase: FGI33_03035.
9. meso-2,6-Diaminoheptanedioate => L-Lysine. meso-2,6-Diaminoheptanedioate <=> L-Lysine + CO2 (R00451, EC 4.1.1.20). Catalysed by diaminopimelate decarboxylase: FGI33_07535.

## Further reactions
* 2-Oxoadipate <=> L-2-Aminoadipate. L-2-Aminoadipate + 2-Oxoglutarate <=> 2-Oxoadipate + L-Glutamate (R01939, EC 2.6.1.39). Catalysed by 2-aminoadipate transaminase: FGI33_13185.
* meso-2,6-Diaminoheptanedioate => UDP-N-acetylmuramoyl-L-alanyl-gamma-D-glutamyl-meso-2,6-diaminopimelate. ATP + UDP-N-acetylmuramoyl-L-alanyl-D-glutamate + meso-2,6-Diaminoheptanedioate <=> ADP + Orthophosphate + UDP-N-acetylmuramoyl-L-alanyl-gamma-D-glutamyl-meso-2,6-diaminopimelate (R02788, EC 6.3.2.13). Catalysed by UDP-N-acetylmuramoyl-L-alanyl-D-glutamate--2,6-diaminopimelate ligase: FGI33_03795.
* UDP-N-acetylmuramoyl-L-alanyl-gamma-D-glutamyl-meso-2,6-diaminopimelate => UDP-N-acetylmuramoyl-L-alanyl-D-glutamyl-6-carboxy-L-lysyl-D-alanyl-D-alanine. ATP + UDP-N-acetylmuramoyl-L-alanyl-gamma-D-glutamyl-meso-2,6-diaminopimelate + D-Alanyl-D-alanine <=> ADP + Orthophosphate + UDP-N-acetylmuramoyl-L-alanyl-D-glutamyl-6-carboxy-L-lysyl-D-alanyl-D-alanine (R04617, EC 6.3.2.10). Catalysed by UDP-N-acetylmuramoyl-tripeptide--D-alanyl-D-alanine ligase: FGI33_03800.
* L-Homoserine <=> L-Aspartate 4-semialdehyde. L-Homoserine + NAD+ <=> L-Aspartate 4-semialdehyde + NADH + H+ (R01773, EC 1.1.1.3). Catalysed by homoserine dehydrogenase: FGI33_07530.
* L-Homoserine <=> L-Aspartate 4-semialdehyde. L-Homoserine + NADP+ <=> L-Aspartate 4-semialdehyde + NADPH + H+ (R01775, EC 1.1.1.3). Catalysed by homoserine dehydrogenase: FGI33_07530.

Name of this pathway: Lysine biosynthesis - Clavibacter phaseoli
KEGG pathway cpha00300
Class: Metabolism > Amino acid metabolism

## Modules complete in this genome
* Lysine biosynthesis, succinyl-DAP pathway, aspartate => lysine (M00016)
